Protein homeostasis > autophagy > phagophore expansion
Populus trichocarpa, MapMan bin assignment (PLAZA 5.0)

Identifier: 19.3.3
Parent bin: Protein homeostasis > autophagy
Child terms with annotated genes: Protein homeostasis > autophagy > phagophore expansion > ATG8-binding cargo receptor activities (15); Protein homeostasis > autophagy > phagophore expansion > ATG8/12-activating E1 protein (ATG7) (1); Protein homeostasis > autophagy > phagophore expansion > ATG12-ATG5-ATG16 conjugation system (4); Protein homeostasis > autophagy > phagophore expansion > ATG8-phosphatidylethanolamine conjugation system (16); Protein homeostasis > autophagy > phagophore expansion > membrane shuttling (15)

Protein homeostasis > autophagy > phagophore expansion > ATG8-binding cargo receptor activities (15):
LOC18104509, LOC7455914, LOC7457346, LOC7457775, LOC7457839, LOC7462631, LOC7465837, LOC7470219, LOC7479342, LOC7484412, LOC7484413, LOC7491346, LOC7494091, LOC7494597, LOC7496924

Protein homeostasis > autophagy > phagophore expansion > ATG8/12-activating E1 protein (ATG7) (1):
LOC7470216

Protein homeostasis > autophagy > phagophore expansion > ATG12-ATG5-ATG16 conjugation system (4):
- LOC112326971 (ubiquitin-like protein ATG12)
- LOC18106547 (autophagy protein 5)
- LOC7463073 (autophagy-related protein 16)
- LOC7478107 (ubiquitin-like protein ATG12)

Protein homeostasis > autophagy > phagophore expansion > ATG8-phosphatidylethanolamine conjugation system (16):
LOC112326180, LOC127905709, LOC18093979, LOC18106381, LOC18111239, LOC7460490, LOC7461702, LOC7463622, LOC7465493, LOC7465597, LOC7468504, LOC7479209, LOC7485871, LOC7486817, LOC7489899, LOC7498225

Protein homeostasis > autophagy > phagophore expansion > membrane shuttling (15):
- LOC18096458 (autophagy-related protein 18a)
- LOC18098682 (autophagy-related protein 18a)
- LOC7489417 (autophagy-related protein 18b)
- LOC7473312 (autophagy-related protein 18h)
- LOC18108357 (autophagy-related protein 18c)
- LOC18095894 (autophagy-related protein 18f)
- LOC7457952 (autophagy-related protein 18a)
- LOC7454340 (autophagy-related protein 9)
- LOC18097793 (autophagy-related protein 2)
- LOC7454406 (autophagy-related protein 18f)
- LOC18098842 (autophagy-related protein 18h)
- LOC7471977 (autophagy-related protein 9)
- LOC7490030 (autophagy-related protein 2)
- LOC7473272 (autophagy-related protein 18a)
- LOC7462097 (uncharacterized LOC7462097)
